Organism: Glycine max
Source: MapMan bin assignment (PLAZA 5.0)

Genes assigned to this bin (1):
- LOC100780894 (DNA polymerase eta)

MapMan bin: DNA damage response > DNA repair polymerase activities > DNA polymerase eta (POLH)
Identifier: 14.2.1
Parent bin: DNA damage response > DNA repair polymerase activities
